Subunit: ATP2A3
Organism: Homo sapiens

Predicted complexes listed under this subunit:
ARHGAP5, IQCF1, ATP2A3 [hu.MAP2]
EPHX1, CYP51A1, PDZD8, ATP2A3 [hu.MAP]
ARHGAP5, IQCF1, ATP2A3, ZWILCH [hu.MAP2]
ARHGAP5, PACS1, IQCF1, ATP2A3, ZWILCH [hu.MAP2]
SLC25A17, VSIG1, ATP2A3, EVA1B, TMEM160 [hu.MAP2]